AMP biosynthesis via salvage pathway in Vibrio chagasii

Class: Purine metabolism. Proteins placed by automatic annotation (unreviewed entries).

Sub-pathway: AMP from ADP
Step 1 of 1: adenylate kinase (EC 2.7.4.3). Genes: adk (BTO10_17780, A0A2S7VGG1)
  AMP + ATP = 2 ADP [RHEA:12973]

Sub-pathway: AMP from adenine
Step 1 of 1: adenine phosphoribosyltransferase (EC 2.4.2.7). Genes: apt (BTO10_17365, A0A2S7VFZ1)
  AMP + diphosphate = 5-phospho-alpha-D-ribose 1-diphosphate + adenine [RHEA:16609]
